Organism: Oropetium thomaeum
Source: MapMan bin assignment (PLAZA 5.0)

Substrate-to-CDC48 bridging factor (2):
Ot_Chr6_g22707 Ot_Chr2_g15827

MapMan bin: Protein homeostasis > ubiquitin-proteasome system > membrane-associated protein degradation > inner nuclear membrane-associated protein degradation (INMAD)
Identifier: 19.2.4.5
Parent bin: Protein homeostasis > ubiquitin-proteasome system > membrane-associated protein degradation
Child terms with annotated genes: Protein homeostasis > ubiquitin-proteasome system > membrane-associated protein degradation > inner nuclear membrane-associated protein degradation (INMAD) > substrate-to-CDC48 bridging factor (PUX3/4/5) (2)
